# Redox homeostasis > thiol-based redox regulation > thioredoxin reductase activities > ferredoxin-dependent thioredoxin reductase (FTR) complex > subunit beta

Organism: Magnolia biondii
Source: MapMan bin assignment (PLAZA 5.0)

Genes assigned to this bin (1):
- MBI14_g12780_MAGBIO

Identifier: 10.4.1.2.2
Parent bin: Redox homeostasis > thiol-based redox regulation > thioredoxin reductase activities > ferredoxin-dependent thioredoxin reductase (FTR) complex
